# Ribosome - Otolemur garnettii (small-eared galago)
KEGG pathway oga03010
Organism: Otolemur garnettii (small-eared galago) (Eukaryotes > Animals > Mammals > Primates)
Derived from the reference map by orthology, which does not show that the pathway is active here.
Class: Genetic Information Processing > Translation

Genes
- MRPL1 (100944622): large subunit ribosomal protein L1 [K02863]
- MRPL10 (100964855): large subunit ribosomal protein L10 [K02864]
- RPL10A (100943866): large subunit ribosomal protein L10Ae [K02865]
- RPL10L (100947886): large subunit ribosomal protein L10e [K02866]
- RPL10 (100954483): large subunit ribosomal protein L10e [K02866]
- 100963674: large subunit ribosomal protein L10e [K02866]
- MRPL11 (100950341): large subunit ribosomal protein L11 [K02867]
- 100955924: large subunit ribosomal protein L11e [K02868]
- RPL11 (100956644): large subunit ribosomal protein L11e [K02868]
- MRPL13 (100966079): large subunit ribosomal protein L13 [K02871]
- 100943303: large subunit ribosomal protein L13Ae [K02872]
- RPL13A (100950165): large subunit ribosomal protein L13Ae [K02872]
- RPL13 (100961592): large subunit ribosomal protein L13e [K02873]
- MRPL14 (100958903): large subunit ribosomal protein L14 [K02874]
- RPL14 (100965846): large subunit ribosomal protein L14e [K02875]
- MRPL15 (100954412): large subunit ribosomal protein L15 [K02876]
- RPL15 (100953714): large subunit ribosomal protein L15e [K02877]
- 100954675: large subunit ribosomal protein L15e [K02877]
- MRPL16 (100962945): large subunit ribosomal protein L16 [K02878]
- MRPL17 (100959684): large subunit ribosomal protein L17 [K02879]
- MRPL18 (100952941): large subunit ribosomal protein L18 [K02881]
- RPL18A (100955050): large subunit ribosomal protein L18Ae [K02882]
- 100943335: large subunit ribosomal protein L18e [K02883]
- RPL18 (100961389): large subunit ribosomal protein L18e [K02883]
- MRPL19 (100961966): large subunit ribosomal protein L19 [K02884]
- 100951191: 60S ribosomal protein L19 [K02885]
- MRPL2 (105886931): large subunit ribosomal protein L2 [K02886]
- MRPL20 (100962376): large subunit ribosomal protein L20 [K02887]
- MRPL21 (100962811): large subunit ribosomal protein L21 [K02888]
- MRPL22 (100941080): large subunit ribosomal protein L22 [K02890]
- RPL22 (100943778): large subunit ribosomal protein L22e [K02891]
- RPL22L1 (100964072): large subunit ribosomal protein L22e [K02891]
- MRPL23 (100947594): large subunit ribosomal protein L23 [K02892]
- 100952753: large subunit ribosomal protein L23Ae [K02893]
- RPL23A (111727560): large subunit ribosomal protein L23Ae [K02893]
- 100940858: large subunit ribosomal protein L23e [K02894]
- RPL23 (100959836): large subunit ribosomal protein L23e [K02894]
- MRPL24 (100942719): large subunit ribosomal protein L24 [K02895]
- RSL24D1 (100956974): large subunit ribosomal protein L24e [K02896]
- RPL24 (100967156): large subunit ribosomal protein L24e [K02896]
- 111722637: 60S ribosomal protein L26-like [K02898]
- MRPL27 (100948704): large subunit ribosomal protein L27 [K02899]
- RPL27A (100961465): large subunit ribosomal protein L27Ae [K02900]
- RPL27 (100949431): large subunit ribosomal protein L27e [K02901]
- MRPL28 (100965511): large subunit ribosomal protein L28 [K02902]
- RPL28 (100959407): large subunit ribosomal protein L28e [K02903]
- RPL29 (100944293): large subunit ribosomal protein L29e [K02905]
- 100947005: large subunit ribosomal protein L29e [K02905]
- MRPL3 (100965335): large subunit ribosomal protein L3 [K02906]
- MRPL30 (100962894): large subunit ribosomal protein L30 [K02907]
- 100966605: 60S ribosomal protein L30 [K02908]
- 100950087: 60S ribosomal protein L31-like [K02910]
- MRPL32 (100949053): large subunit ribosomal protein L32 [K02911]
- RPL32 (100966809): large subunit ribosomal protein L32e [K02912]
- 111723423: large subunit ribosomal protein L32e [K02912]
- MRPL33 (111724360): large subunit ribosomal protein L33 [K02913]
- MRPL34 (100951062): large subunit ribosomal protein L34 [K02914]
- 100945358: large subunit ribosomal protein L34e [K02915]
- RPL34 (100959464): large subunit ribosomal protein L34e [K02915]
- MRPL35 (100950031): large subunit ribosomal protein L35 [K02916]
- 100961320: large subunit ribosomal protein L35Ae [K02917]
- RPL35 (100944906): large subunit ribosomal protein L35e [K02918]
- MRPL36 (100942666): large subunit ribosomal protein L36 [K02919]
- RPL36 (100946536): large subunit ribosomal protein L36e [K02920]
- RPL37A (100955506): large subunit ribosomal protein L37Ae [K02921]
- 111724021: large subunit ribosomal protein L37Ae [K02921]
- RPL37 (100948527): large subunit ribosomal protein L37e [K02922]
- 100947168: large subunit ribosomal protein L38e [K02923]
- RPL38 (100957307): large subunit ribosomal protein L38e [K02923]
- RPL3 (100942767): large subunit ribosomal protein L3e [K02925]
- RPL3L (100954614): large subunit ribosomal protein L3e [K02925]
- MRPL4 (100964711): large subunit ribosomal protein L4 [K02926]
- UBA52 (100960616): ubiquitin-60S ribosomal protein L40 [K02927]
- 100942826: 60S ribosomal protein L36a-like [K02929]
- RPL36AL (100946308): 60S ribosomal protein L36a-like [K02929]
- RPL4 (100957694): large subunit ribosomal protein L4e [K02930]
- RPL5 (100944584): 60S ribosomal protein L5 [K02932]
- 100965617: 60S ribosomal protein L5 [K02932]
- 100959287: large subunit ribosomal protein L6e [K02934]
- MRPL12 (105886676): large subunit ribosomal protein L7/L12 [K02935]
- RPL7A (100958605): large subunit ribosomal protein L7Ae [K02936]
- 100962091: large subunit ribosomal protein L7Ae [K02936]
- RPL7 (100964617): 60S ribosomal protein L7 [K02937]
- RPL8 (100952691): large subunit ribosomal protein L8e [K02938]
- 100952480: large subunit ribosomal protein L9 [K02939]
- MRPL9 (100966623): large subunit ribosomal protein L9 [K02939]
- 100967149: large subunit ribosomal protein L9e [K02940]
- RPLP0 (100942193): large subunit ribosomal protein LP0 [K02941]
- 111723016: large subunit ribosomal protein LP0 [K02941]
- RPLP1 (100940679): large subunit ribosomal protein LP1 [K02942]
- 111724672: large subunit ribosomal protein LP1 [K02942]
- RPLP2 (100940372): large subunit ribosomal protein LP2 [K02943]
- 100952472: large subunit ribosomal protein LP2 [K02943]
- MRPS10 (100947657): small subunit ribosomal protein S10 [K02946]
- RPS10 (100945042): small subunit ribosomal protein S10e [K02947]
- MRPS11 (100952616): small subunit ribosomal protein S11 [K02948]
- RPS11 (100949843): small subunit ribosomal protein S11e [K02949]
- 100953810: small subunit ribosomal protein S11e [K02949]
- MRPS12 (105888243): small subunit ribosomal protein S12 [K02950]
- RPS12 (100949984): small subunit ribosomal protein S12e [K02951]
- RPS13 (100965124): small subunit ribosomal protein S13e [K02953]
- MRPS14 (100945748): small subunit ribosomal protein S14 [K02954]
- RPS14 (100949614): small subunit ribosomal protein S14e [K02955]
- 100964763: small subunit ribosomal protein S14e [K02955]
- MRPS15 (100966567): small subunit ribosomal protein S15 [K02956]
- RPS15A (105887069): small subunit ribosomal protein S15Ae [K02957]
- RPS15 (100941026): small subunit ribosomal protein S15e [K02958]
- 100950985: small subunit ribosomal protein S15e [K02958]
- MRPS16 (100942459): small subunit ribosomal protein S16 [K02959]
- RPS16 (100965593): small subunit ribosomal protein S16e [K02960]
- MRPS17 (100954727): small subunit ribosomal protein S17 [K02961]
- RPS17 (105886481): small subunit ribosomal protein S17e [K02962]
- RPS18 (100963725): small subunit ribosomal protein S18e [K02964]
- RPS19 (100941810): small subunit ribosomal protein S19e [K02966]
- MRPS2 (100963636): small subunit ribosomal protein S2 [K02967]
- 100941343: 40S ribosomal protein S20 [K02969]
- 100951925: LOW QUALITY PROTEIN: 40S ribosomal protein S20-like [K02969]
- MRPS21 (100943100): small subunit ribosomal protein S21 [K02970]
- RPS21 (100947334): small subunit ribosomal protein S21e [K02971]
- RPS23 (100953534): small subunit ribosomal protein S23e [K02973]
- RPS24 (100960846): small subunit ribosomal protein S24e [K02974]
- 111727639: 40S ribosomal protein S26-like [K02976]
- 100944913: LOW QUALITY PROTEIN: ubiquitin-40S ribosomal protein S27a-like [K02977]
- RPS27A (100959324): ubiquitin-40S ribosomal protein S27a [K02977]
- RPS27L (100942780): small subunit ribosomal protein S27e [K02978]
- 100947942: small subunit ribosomal protein S27e [K02978]
- RPS27 (100956983): small subunit ribosomal protein S27e [K02978]
- 100960866: small subunit ribosomal protein S27e [K02978]
- RPS28 (105887349): small subunit ribosomal protein S28e [K02979]
- RPS29 (100946940): small subunit ribosomal protein S29e [K02980]
- RPS2 (100955234): small subunit ribosomal protein S2e [K02981]
- FAU (100949500): small subunit ribosomal protein S30e [K02983]
- RPS3A (100948094): 40S ribosomal protein S3a [K02984]
- RPS3 (100957252): small subunit ribosomal protein S3e [K02985]
- 100941730: small subunit ribosomal protein S4e [K02987]
- RPS4X (100950500): small subunit ribosomal protein S4e [K02987]
- MRPS5 (100949710): small subunit ribosomal protein S5 [K02988]
- RPS5 (100945699): small subunit ribosomal protein S5e [K02989]
- MRPS6 (100942952): small subunit ribosomal protein S6 [K02990]
- RPS6 (100960641): 40S ribosomal protein S6 [K02991]
- MRPS7 (100949540): small subunit ribosomal protein S7 [K02992]
- RPS7 (100953711): small subunit ribosomal protein S7e [K02993]
- RPS8 (100954362): small subunit ribosomal protein S8e [K02995]
- 100962553: small subunit ribosomal protein S8e [K02995]
- MRPS9 (100945382): small subunit ribosomal protein S9 [K02996]
- RPS9 (100953619): small subunit ribosomal protein S9e [K02997]
- RPSA (100962896): small subunit ribosomal protein SAe [K02998]
- RACK1 (100950979): receptor of activated protein C kinase 1 [K14753]
- MRPL58 (100951650): peptidyl-tRNA hydrolase ICT1, mitochondrial [K15033; EC 3.1.1.29]
- MRPS18B (100948088): small subunit ribosomal protein S18b, mitochondrial [K16174]
- AURKAIP1 (105887320): aurora kinase A-interacting protein (small subunit ribosomal protein S38) [K16830]
- MRPS22 (100943330): small subunit ribosomal protein S22 [K17401]
- MRPS23 (100962592): small subunit ribosomal protein S23 [K17402]
- MRPS24 (100951280): small subunit ribosomal protein S24 [K17403]
- MRPS25 (100962698): small subunit ribosomal protein S25 [K17404]
- MRPS26 (100966344): small subunit ribosomal protein S26 [K17405]
- MRPS27 (100948590): small subunit ribosomal protein S27 [K17406]
- MRPS28 (100942550): small subunit ribosomal protein S28 [K17407]
- DAP3 (100953890): small subunit ribosomal protein S29 [K17408]
- 100966760: small subunit ribosomal protein S30 [K17409]
- MRPS30 (100966762): small subunit ribosomal protein S30 [K17409]
- MRPS31 (100960732): small subunit ribosomal protein S31 [K17410]
- MRPS33 (100954715): small subunit ribosomal protein S33 [K17411]
- MRPS34 (100944835): small subunit ribosomal protein S34 [K17412]
- MRPS35 (100956705): small subunit ribosomal protein S35 [K17413]
- KGD4 (100951328): small subunit ribosomal protein S36 [K17414]
- 100952274: small subunit ribosomal protein S36 [K17414]
- MRPL37 (100959668): large subunit ribosomal protein L37 [K17418]
- MRPL38 (100944274): large subunit ribosomal protein L38 [K17419]
- MRPL39 (100950163): large subunit ribosomal protein L39 [K17420]
- MRPL41 (100958604): large subunit ribosomal protein L41 [K17422]
- MRPL42 (100943607): large subunit ribosomal protein L42 [K17423]
- 100957005: large subunit ribosomal protein L42 [K17423]
- MRPL43 (100945561): large subunit ribosomal protein L43 [K17424]
- MRPL44 (100961074): large subunit ribosomal protein L44 [K17425; EC 3.1.26.-]
- MRPL46 (100952289): large subunit ribosomal protein L46 [K17427]
- MRPL47 (100952429): large subunit ribosomal protein L47 [K17428]
- MRPL48 (100949703): large subunit ribosomal protein L48 [K17429]
- MRPL49 (100949824): large subunit ribosomal protein L49 [K17430]
- MRPL50 (100957701): large subunit ribosomal protein L50 [K17431]
- MRPL51 (100956407): large subunit ribosomal protein L51 [K17432]
- MRPL52 (100953312): large subunit ribosomal protein L52 [K17433]
- 100942840: large subunit ribosomal protein L54 [K17435]
- MRPL54 (100950821): large subunit ribosomal protein L54 [K17435]
- MRPL55 (100964442): large subunit ribosomal protein L55 [K17436]
- PTCD3 (100950863): pentatricopeptide repeat domain-containing protein 3 (small subunit ribosomal protein S39) [K17659]
